A KEGG organism pathway
Organism: Amycolatopsis mediterranei S699 (Prokaryotes > Bacteria > Actinomycetota > Amycolatopsis)
Projected from a reference pathway through KEGG orthologs, so not all of it need apply to this organism.

[Reactions]
  L-Tyrosine <=> 3-(4-Hydroxyphenyl)pyruvate. L-Tyrosine + 2-Oxoglutarate <=> 3-(4-Hydroxyphenyl)pyruvate + L-Glutamate (R00734, EC 2.6.1.9). Catalysed by histidinol-phosphate aminotransferase: hisC (AMES_0267), hisC (AMES_2228), hisC (AMES_6943).
  Prephenate => 3-(4-Hydroxyphenyl)pyruvate. Prephenate + NAD+ <=> 3-(4-Hydroxyphenyl)pyruvate + CO2 + NADH + H+ (R01728, EC 1.3.1.12). Catalysed by prephenate dehydrogenase: AMES_0305.

The pathway described above: Novobiocin biosynthesis - Amycolatopsis mediterranei S699
KEGG pathway amm00401
Class: Metabolism > Biosynthesis of other secondary metabolites
